Organism: Ananas comosus
Source: MapMan bin assignment (PLAZA 5.0)

Genes assigned to this bin (2):
- Aco008419
- LOC109720381 (60S acidic ribosomal protein P0)

MapMan bin: Protein biosynthesis > ribosome biogenesis > large ribosomal subunit (LSU) > LSU proteome > component RPP0
Identifier: 17.1.2.1.45
Parent bin: Protein biosynthesis > ribosome biogenesis > large ribosomal subunit (LSU) > LSU proteome
